One subsystem of EMBL GEMs Acidocella aminolytica 101 DSM 11237, a genome-scale metabolic model of Acidocella aminolytica 101 DSM 11237: 6 reactions and 5 genes.
The model file names no subsystems; reactions are grouped by the subsystem or pathway that their identifiers have in BiGG, VMH, KEGG or MetaCyc, so a group may be only a fragment of its pathway.

reaction | equation | compartment | EC | gene rule | PMID
Acetyl CoA C acyltransferase  decanoyl CoA | Acetyl-CoA + Decanoyl CoA <-> 3-Oxododecanoyl-CoA + CoA | cytosol | 2.3.1.16 | WP_048877204.1 | -
Acetyl CoA C acyltransferase  dodecanoyl CoA | Acetyl-CoA + Dodecanoyl CoA n C120CoA <-> 3-Oxotetradecanoyl-CoA + CoA | cytosol | - | WP_048877204.1 | -
Acyl CoA dehydrogenase  2 methylbutnoyl CoA | O2 + 2 2-Methylbutanoyl-CoA -> 2 H2O + 2 Trans-2-Methylbut-2-enoyl-CoA | cytosol | 1.3.99.2 | WP_048880512.1 or WP_082075757.1 | -
Acyl CoA dehydrogenase  decanoyl CoA | NAD+ + Decanoyl CoA <-> Trans-Dec-2-enoyl-CoA + H+ + NADH | cytosol | 1.1.1, 1.3.99.3 | WP_048879370.1 | -
Acyl CoA dehydrogenase  dodecanoyl CoA | NAD+ + Dodecanoyl CoA n C120CoA <-> H+ + NADH + Trans Dodec 2 enoyl CoA | cytosol | - | WP_048879370.1 | -
3 hydroxyacyl CoA dehydrogenase | NAD+ + 3-Hydroxy-2-methylpropanoate -> H+ + NADH + S Methylmalonate semialdehyde | cytosol | - | WP_048877205.1 | -

Subsystem: Lipids